Organism: Cucumis sativus L.
Source: MapMan bin assignment (PLAZA 5.0)

Genes assigned to this bin (4):
CsaV3_3G039170, CsaV3_1G042840, CsaV3_7G023230, CsaV3_2G028420

MapMan bin: Lipid metabolism > glycerolipid biosynthesis > phosphatidate > endoplasmic reticulum phosphatidate biosynthesis > lysophosphatidate acyltransferase (LPAT)
Identifier: 5.2.1.2.4
Parent bin: Lipid metabolism > glycerolipid biosynthesis > phosphatidate > endoplasmic reticulum phosphatidate biosynthesis
